Organism: Lotus japonicus
Source: MapMan bin assignment (PLAZA 5.0)

Genes assigned to this bin (2):
- Lj1g0002117
- Lj4g0013757

MapMan bin: Protein translocation > nucleus > nucleocytoplasmic transport > cargo receptor activities > import karyopherin (IMB1)
Identifier: 23.5.1.2.2
Parent bin: Protein translocation > nucleus > nucleocytoplasmic transport > cargo receptor activities
